Pyridoxal 5'-phosphate biosynthesis in Marispirochaeta aestuarii

Class: Cofactor biosynthesis. Proteins placed by automatic annotation (unreviewed entries).

Member: pyridoxal 5'-phosphate synthase (glutamine hydrolyzing) (EC 4.3.3.6). Genes: pdxS (B4O97_16455, A0A1Y1RV87)
  aldehydo-D-ribose 5-phosphate + D-glyceraldehyde 3-phosphate + L-glutamine = pyridoxal 5'-phosphate + L-glutamate + phosphate + 3 H2O + H(+) [RHEA:31507]
Member: pyridoxal 5'-phosphate synthase (glutamine hydrolyzing) (EC 4.3.3.6); glutaminase (EC 3.5.1.2). Genes: pdxT (B4O97_16450, A0A1Y1RV64)
  aldehydo-D-ribose 5-phosphate + D-glyceraldehyde 3-phosphate + L-glutamine = pyridoxal 5'-phosphate + L-glutamate + phosphate + 3 H2O + H(+) [RHEA:31507]
  L-glutamine + H2O = L-glutamate + NH4(+) [RHEA:15889]
